Organism: Raphanus sativus
Source: PlantRegMap
Method: promoter motif matches that lie in conserved elements or pass the FunTFBS conservation filter

Targets with a functional binding site (FunTFBS) (90):
Rsa1.0_01419.1_g00017.1, Rsa1.0_00093.1_g00004.1, Rsa1.0_03956.1_g00004.1, Rsa1.0_00651.1_g00004.1, Rsa1.0_04456.1_g00003.1, Rsa1.0_00837.1_g00004.1, Rsa1.0_04027.1_g00006.1, Rsa1.0_02772.1_g00002.1, Rsa1.0_02105.1_g00011.1, Rsa1.0_00191.1_g00001.1, Rsa1.0_00484.1_g00007.1, Rsa1.0_05621.1_g00001.1, Rsa1.0_00204.1_g00022.1, Rsa1.0_01112.1_g00020.1, Rsa1.0_04757.1_g00001.1, Rsa1.0_00419.1_g00018.1, Rsa1.0_00034.1_g00005.1, Rsa1.0_00100.1_g00046.1, Rsa1.0_00135.1_g00024.1, Rsa1.0_00117.1_g00015.1, Rsa1.0_00079.1_g00026.1, Rsa1.0_03775.1_g00004.1, Rsa1.0_00329.1_g00007.1, Rsa1.0_00377.1_g00010.1, Rsa1.0_00651.1_g00005.1,
Rsa1.0_00577.1_g00016.1, Rsa1.0_03605.1_g00002.1, Rsa1.0_03700.1_g00006.1, Rsa1.0_01441.1_g00007.1, Rsa1.0_00722.1_g00002.1, Rsa1.0_03900.1_g00003.1, Rsa1.0_00111.1_g00057.1, Rsa1.0_00257.1_g00001.1, Rsa1.0_00877.1_g00004.1, Rsa1.0_00224.1_g00005.1, Rsa1.0_00373.1_g00002.1, Rsa1.0_00609.1_g00003.1, Rsa1.0_05083.1_g00002.1, Rsa1.0_01173.1_g00006.1, Rsa1.0_01053.1_g00004.1, Rsa1.0_01591.1_g00012.1, Rsa1.0_00623.1_g00018.1, Rsa1.0_04535.1_g00006.1, Rsa1.0_00639.1_g00002.1, Rsa1.0_00819.1_g00012.1, Rsa1.0_01693.1_g00004.1, Rsa1.0_00021.1_g00033.1, Rsa1.0_00081.1_g00009.1, Rsa1.0_01079.1_g00006.1, Rsa1.0_00601.1_g00016.1,
Rsa1.0_00354.1_g00019.1, Rsa1.0_00215.1_g00023.1, Rsa1.0_02105.1_g00012.1, Rsa1.0_03605.1_g00003.1, Rsa1.0_01611.1_g00006.1, Rsa1.0_05206.1_g00003.1, Rsa1.0_01591.1_g00011.1, Rsa1.0_03964.1_g00007.1, Rsa1.0_02356.1_g00002.1, Rsa1.0_00811.1_g00001.1, Rsa1.0_01707.1_g00005.1, Rsa1.0_01156.1_g00009.1, Rsa1.0_01738.1_g00001.1, Rsa1.0_03617.1_g00001.1, Rsa1.0_04021.1_g00002.1, Rsa1.0_00116.1_g00035.1, Rsa1.0_01363.1_g00004.1, Rsa1.0_01941.1_g00009.1, Rsa1.0_03187.1_g00002.1, Rsa1.0_01481.1_g00011.1, Rsa1.0_02377.1_g00004.1, Rsa1.0_03847.1_g00002.1, Rsa1.0_00020.1_g00004.1, Rsa1.0_01183.1_g00004.1, Rsa1.0_00221.1_g00026.1,
Rsa1.0_00201.1_g00021.1, Rsa1.0_00936.1_g00002.1, Rsa1.0_00195.1_g00008.1, Rsa1.0_01751.1_g00006.1, Rsa1.0_06190.1_g00002.1, Rsa1.0_03660.1_g00001.1, Rsa1.0_00042.1_g00008.1, Rsa1.0_00668.1_g00012.1, Rsa1.0_02723.1_g00002.1, Rsa1.0_00079.1_g00027.1, Rsa1.0_04027.1_g00007.1, Rsa1.0_00009.1_g00030.1, Rsa1.0_02177.1_g00001.1, Rsa1.0_00995.1_g00003.1, Rsa1.0_03723.1_g00002.1

Targets with a motif in a conserved element (421):
Rsa1.0_00168.1_g00005.1, Rsa1.0_00265.1_g00001.1, Rsa1.0_00675.1_g00017.1, Rsa1.0_00825.1_g00008.1, Rsa1.0_00083.1_g00017.1, Rsa1.0_00224.1_g00038.1, Rsa1.0_00113.1_g00017.1, Rsa1.0_02541.1_g00005.1, Rsa1.0_00006.1_g00055.1, Rsa1.0_00951.1_g00018.1, Rsa1.0_06699.1_g00001.1, Rsa1.0_00740.1_g00007.1, Rsa1.0_00698.1_g00009.1, Rsa1.0_00810.1_g00011.1, Rsa1.0_03213.1_g00002.1, Rsa1.0_05596.1_g00001.1, Rsa1.0_00346.1_g00010.1, Rsa1.0_00713.1_g00009.1, Rsa1.0_01393.1_g00002.1, Rsa1.0_00124.1_g00030.1, Rsa1.0_00989.1_g00003.1, Rsa1.0_05550.1_g00001.1, Rsa1.0_01630.1_g00002.1, Rsa1.0_06784.1_g00001.1, Rsa1.0_00207.1_g00010.1,
Rsa1.0_00771.1_g00001.1, Rsa1.0_05947.1_g00003.1, Rsa1.0_01110.1_g00006.1, Rsa1.0_03233.1_g00004.1, Rsa1.0_00717.1_g00008.1, Rsa1.0_03068.1_g00002.1, Rsa1.0_00376.1_g00013.1, Rsa1.0_01306.1_g00005.1, Rsa1.0_03155.1_g00001.1, Rsa1.0_02648.1_g00009.1, Rsa1.0_00217.1_g00014.1, Rsa1.0_00006.1_g00025.1, Rsa1.0_06344.1_g00004.1, Rsa1.0_01528.1_g00001.1, Rsa1.0_00099.1_g00018.1, Rsa1.0_00009.1_g00044.1, Rsa1.0_06154.1_g00001.1, Rsa1.0_01254.1_g00005.1, Rsa1.0_02362.1_g00002.1, Rsa1.0_01569.1_g00009.1, Rsa1.0_02107.1_g00007.1, Rsa1.0_01097.1_g00007.1, Rsa1.0_00529.1_g00002.1, Rsa1.0_00092.1_g00028.1, Rsa1.0_00327.1_g00023.1,
Rsa1.0_00055.1_g00027.1, Rsa1.0_05743.1_g00003.1, Rsa1.0_00637.1_g00003.1, Rsa1.0_00159.1_g00049.1, Rsa1.0_05079.1_g00001.1, Rsa1.0_01285.1_g00002.1, Rsa1.0_01088.1_g00007.1, Rsa1.0_03512.1_g00002.1, Rsa1.0_00713.1_g00010.1, Rsa1.0_02142.1_g00004.1, Rsa1.0_04396.1_g00002.1, Rsa1.0_00215.1_g00008.1, Rsa1.0_02257.1_g00001.1, Rsa1.0_00512.1_g00004.1, Rsa1.0_00817.1_g00004.1, Rsa1.0_04085.1_g00001.1, Rsa1.0_00437.1_g00012.1, Rsa1.0_03099.1_g00005.1, Rsa1.0_04377.1_g00002.1, Rsa1.0_00253.1_g00001.1, Rsa1.0_05079.1_g00002.1, Rsa1.0_00127.1_g00034.1, Rsa1.0_04184.1_g00001.1, Rsa1.0_00170.1_g00022.1, Rsa1.0_00067.1_g00053.1,
Rsa1.0_00612.1_g00017.1, Rsa1.0_00237.1_g00022.1, Rsa1.0_00730.1_g00005.1, Rsa1.0_03125.1_g00005.1, Rsa1.0_00199.1_g00014.1, Rsa1.0_01460.1_g00008.1, Rsa1.0_00890.1_g00010.1, Rsa1.0_00116.1_g00002.1, Rsa1.0_03381.1_g00004.1, Rsa1.0_01452.1_g00010.1, Rsa1.0_00015.1_g00084.1, Rsa1.0_03090.1_g00004.1, Rsa1.0_00600.1_g00013.1, Rsa1.0_02625.1_g00010.1, Rsa1.0_02356.1_g00006.1, Rsa1.0_06753.1_g00002.1, Rsa1.0_00012.1_g00007.1, Rsa1.0_01682.1_g00003.1, Rsa1.0_00273.1_g00042.1, Rsa1.0_05177.1_g00004.1, Rsa1.0_01006.1_g00009.1, Rsa1.0_00503.1_g00011.1, Rsa1.0_03475.1_g00002.1, Rsa1.0_06344.1_g00003.1, Rsa1.0_00926.1_g00013.1,
Rsa1.0_02204.1_g00010.1, Rsa1.0_00037.1_g00053.1, Rsa1.0_02236.1_g00007.1, Rsa1.0_02204.1_g00009.1, Rsa1.0_02347.1_g00002.1, Rsa1.0_05577.1_g00002.1, Rsa1.0_01592.1_g00003.1, Rsa1.0_06516.1_g00002.1, Rsa1.0_02994.1_g00002.1, Rsa1.0_00124.1_g00031.1, Rsa1.0_04396.1_g00003.1, Rsa1.0_00453.1_g00010.1, Rsa1.0_02265.1_g00003.1, Rsa1.0_01748.1_g00005.1, Rsa1.0_00486.1_g00012.1, Rsa1.0_01481.1_g00013.1, Rsa1.0_00060.1_g00015.1, Rsa1.0_01987.1_g00004.1, Rsa1.0_02079.1_g00002.1, Rsa1.0_00055.1_g00038.1, Rsa1.0_01667.1_g00002.1, Rsa1.0_01472.1_g00006.1, Rsa1.0_00058.1_g00013.1, Rsa1.0_00009.1_g00040.1, Rsa1.0_03545.1_g00007.1,
Rsa1.0_00512.1_g00003.1, Rsa1.0_00882.1_g00004.1, Rsa1.0_02020.1_g00008.1, Rsa1.0_04500.1_g00002.1, Rsa1.0_04786.1_g00003.1, Rsa1.0_01127.1_g00002.1, Rsa1.0_06712.1_g00001.1, Rsa1.0_00387.1_g00008.1, Rsa1.0_00337.1_g00005.1, Rsa1.0_01219.1_g00009.1, Rsa1.0_01811.1_g00004.1, Rsa1.0_01294.1_g00002.1, Rsa1.0_00959.1_g00012.1, Rsa1.0_05219.1_g00002.1, Rsa1.0_01555.1_g00007.1, Rsa1.0_05583.1_g00002.1, Rsa1.0_00709.1_g00011.1, Rsa1.0_02369.1_g00003.1, Rsa1.0_00075.1_g00009.1, Rsa1.0_00018.1_g00005.1, Rsa1.0_04887.1_g00003.1, Rsa1.0_00093.1_g00030.1, Rsa1.0_00373.1_g00011.1, Rsa1.0_00129.1_g00024.1, Rsa1.0_01085.1_g00009.1,
Rsa1.0_00239.1_g00016.1, Rsa1.0_00656.1_g00004.1, Rsa1.0_04449.1_g00004.1, Rsa1.0_02628.1_g00006.1, Rsa1.0_00755.1_g00005.1, Rsa1.0_00672.1_g00006.1, Rsa1.0_01059.1_g00002.1, Rsa1.0_01696.1_g00013.1, Rsa1.0_01525.1_g00007.1, Rsa1.0_00457.1_g00017.1, Rsa1.0_00873.1_g00003.1, Rsa1.0_04055.1_g00002.1, Rsa1.0_00457.1_g00008.1, Rsa1.0_03452.1_g00003.1, Rsa1.0_00857.1_g00007.1, Rsa1.0_03190.1_g00001.1, Rsa1.0_00019.1_g00025.1, Rsa1.0_00364.1_g00001.1, Rsa1.0_00112.1_g00007.1, Rsa1.0_01609.1_g00008.1, Rsa1.0_00951.1_g00019.1, Rsa1.0_01458.1_g00014.1, Rsa1.0_04288.1_g00004.1, Rsa1.0_04649.1_g00001.1, Rsa1.0_02120.1_g00006.1,
Rsa1.0_00416.1_g00005.1, Rsa1.0_01782.1_g00010.1, Rsa1.0_01076.1_g00005.1, Rsa1.0_00336.1_g00029.1, Rsa1.0_00743.1_g00010.1, Rsa1.0_05051.1_g00003.1, Rsa1.0_00040.1_g00048.1, Rsa1.0_00564.1_g00012.1, Rsa1.0_01273.1_g00007.1, Rsa1.0_00689.1_g00003.1, Rsa1.0_01971.1_g00002.1, Rsa1.0_00172.1_g00001.1, Rsa1.0_00064.1_g00030.1, Rsa1.0_00107.1_g00071.1, Rsa1.0_00355.1_g00001.1, Rsa1.0_06708.1_g00003.1, Rsa1.0_00639.1_g00009.1, Rsa1.0_01312.1_g00004.1, Rsa1.0_00414.1_g00007.1, Rsa1.0_01534.1_g00008.1, Rsa1.0_06009.1_g00003.1, Rsa1.0_00236.1_g00003.1, Rsa1.0_01444.1_g00012.1, Rsa1.0_03275.1_g00006.1, Rsa1.0_00762.1_g00010.1,
Rsa1.0_01798.1_g00012.1, Rsa1.0_02648.1_g00007.1, Rsa1.0_04632.1_g00001.1, Rsa1.0_03643.1_g00002.1, Rsa1.0_00435.1_g00013.1, Rsa1.0_00632.1_g00007.1, Rsa1.0_02043.1_g00011.1, Rsa1.0_00303.1_g00004.1, Rsa1.0_02043.1_g00010.1, Rsa1.0_01986.1_g00006.1, Rsa1.0_00015.1_g00018.1, Rsa1.0_00127.1_g00022.1, Rsa1.0_03133.1_g00001.1, Rsa1.0_00336.1_g00033.1, Rsa1.0_01976.1_g00005.1, Rsa1.0_00179.1_g00038.1, Rsa1.0_06523.1_g00001.1, Rsa1.0_01285.1_g00001.1, Rsa1.0_00437.1_g00013.1, Rsa1.0_02375.1_g00005.1, Rsa1.0_05689.1_g00003.1, Rsa1.0_04918.1_g00002.1, Rsa1.0_00442.1_g00002.1, Rsa1.0_00078.1_g00033.1, Rsa1.0_03852.1_g00001.1,
Rsa1.0_05032.1_g00003.1, Rsa1.0_04274.1_g00001.1, Rsa1.0_03038.1_g00003.1, Rsa1.0_03336.1_g00004.1, Rsa1.0_00897.1_g00002.1, Rsa1.0_00136.1_g00029.1, Rsa1.0_01957.1_g00002.1, Rsa1.0_00134.1_g00002.1, Rsa1.0_00048.1_g00018.1, Rsa1.0_01609.1_g00006.1, Rsa1.0_01149.1_g00018.1, Rsa1.0_02931.1_g00009.1, Rsa1.0_06930.1_g00001.1, Rsa1.0_00613.1_g00007.1, Rsa1.0_00035.1_g00030.1, Rsa1.0_00679.1_g00013.1, Rsa1.0_01157.1_g00005.1, Rsa1.0_00959.1_g00006.1, Rsa1.0_00088.1_g00005.1, Rsa1.0_03594.1_g00005.1, Rsa1.0_00100.1_g00019.1, Rsa1.0_00803.1_g00010.1, Rsa1.0_04475.1_g00001.1, Rsa1.0_00183.1_g00002.1, Rsa1.0_05648.1_g00002.1,
Rsa1.0_00365.1_g00018.1, Rsa1.0_03623.1_g00002.1, Rsa1.0_01981.1_g00006.1, Rsa1.0_02089.1_g00001.1, Rsa1.0_03865.1_g00001.1, Rsa1.0_00213.1_g00019.1, Rsa1.0_00017.1_g00044.1, Rsa1.0_00657.1_g00018.1, Rsa1.0_01132.1_g00001.1, Rsa1.0_01534.1_g00007.1, Rsa1.0_00512.1_g00022.1, Rsa1.0_01372.1_g00006.1, Rsa1.0_06950.1_g00002.1, Rsa1.0_00991.1_g00003.1, Rsa1.0_00083.1_g00031.1, Rsa1.0_01868.1_g00001.1, Rsa1.0_00950.1_g00011.1, Rsa1.0_02166.1_g00002.1, Rsa1.0_00533.1_g00004.1, Rsa1.0_00683.1_g00007.1, Rsa1.0_01339.1_g00008.1, Rsa1.0_01175.1_g00002.1, Rsa1.0_01166.1_g00010.1, Rsa1.0_00145.1_g00022.1, Rsa1.0_02273.1_g00005.1,
Rsa1.0_00361.1_g00016.1, Rsa1.0_03414.1_g00004.1, Rsa1.0_00047.1_g00017.1, Rsa1.0_04745.1_g00001.1, Rsa1.0_00192.1_g00039.1, Rsa1.0_03174.1_g00002.1, Rsa1.0_00086.1_g00002.1, Rsa1.0_04636.1_g00002.1, Rsa1.0_01527.1_g00001.1, Rsa1.0_04805.1_g00001.1, Rsa1.0_04478.1_g00004.1, Rsa1.0_00152.1_g00020.1, Rsa1.0_02230.1_g00002.1, Rsa1.0_00423.1_g00010.1, Rsa1.0_01537.1_g00021.1, Rsa1.0_00575.1_g00010.1, Rsa1.0_03107.1_g00004.1, Rsa1.0_01018.1_g00013.1, Rsa1.0_02641.1_g00004.1, Rsa1.0_00080.1_g00019.1, Rsa1.0_00142.1_g00004.1, Rsa1.0_00070.1_g00032.1, Rsa1.0_06092.1_g00004.1, Rsa1.0_03001.1_g00002.1, Rsa1.0_00724.1_g00001.1,
Rsa1.0_00308.1_g00006.1, Rsa1.0_00191.1_g00031.1, Rsa1.0_00555.1_g00001.1, Rsa1.0_03414.1_g00001.1, Rsa1.0_04106.1_g00002.1, Rsa1.0_00109.1_g00013.1, Rsa1.0_00805.1_g00007.1, Rsa1.0_02910.1_g00003.1, Rsa1.0_00050.1_g00024.1, Rsa1.0_03995.1_g00001.1, Rsa1.0_05262.1_g00003.1, Rsa1.0_01420.1_g00003.1, Rsa1.0_00989.1_g00002.1, Rsa1.0_01149.1_g00019.1, Rsa1.0_00423.1_g00014.1, Rsa1.0_00064.1_g00033.1, Rsa1.0_00056.1_g00014.1, Rsa1.0_03849.1_g00003.1, Rsa1.0_00042.1_g00006.1, Rsa1.0_00639.1_g00008.1, Rsa1.0_00244.1_g00002.1, Rsa1.0_00215.1_g00013.1, Rsa1.0_01039.1_g00011.1, Rsa1.0_01835.1_g00002.1, Rsa1.0_00556.1_g00003.1,
Rsa1.0_00064.1_g00012.1, Rsa1.0_00946.1_g00007.1, Rsa1.0_02130.1_g00003.1, Rsa1.0_00082.1_g00001.1, Rsa1.0_00327.1_g00004.1, Rsa1.0_00157.1_g00040.1, Rsa1.0_00179.1_g00003.1, Rsa1.0_00481.1_g00010.1, Rsa1.0_01466.1_g00004.1, Rsa1.0_02108.1_g00002.1, Rsa1.0_00736.1_g00006.1, Rsa1.0_00145.1_g00029.1, Rsa1.0_00018.1_g00002.1, Rsa1.0_00501.1_g00005.1, Rsa1.0_01883.1_g00008.1, Rsa1.0_03944.1_g00003.1, Rsa1.0_06883.1_g00001.1, Rsa1.0_02239.1_g00004.1, Rsa1.0_00706.1_g00034.1, Rsa1.0_00612.1_g00014.1, Rsa1.0_00351.1_g00033.1, Rsa1.0_00009.1_g00033.1, Rsa1.0_02587.1_g00004.1, Rsa1.0_00015.1_g00065.1, Rsa1.0_00118.1_g00013.1,
Rsa1.0_00552.1_g00011.1, Rsa1.0_01835.1_g00003.1, Rsa1.0_03399.1_g00004.1, Rsa1.0_03172.1_g00002.1, Rsa1.0_00041.1_g00011.1, Rsa1.0_02601.1_g00004.1, Rsa1.0_00661.1_g00024.1, Rsa1.0_01919.1_g00003.1, Rsa1.0_00251.1_g00012.1, Rsa1.0_00408.1_g00016.1, Rsa1.0_00182.1_g00008.1, Rsa1.0_00211.1_g00027.1, Rsa1.0_00301.1_g00016.1, Rsa1.0_00249.1_g00016.1, Rsa1.0_01169.1_g00009.1, Rsa1.0_01502.1_g00008.1, Rsa1.0_00734.1_g00004.1, Rsa1.0_00038.1_g00002.1, Rsa1.0_03590.1_g00002.1, Rsa1.0_00067.1_g00037.1, Rsa1.0_00612.1_g00015.1, Rsa1.0_00051.1_g00031.1, Rsa1.0_00125.1_g00031.1, Rsa1.0_00453.1_g00009.1, Rsa1.0_00532.1_g00008.1,
Rsa1.0_01883.1_g00004.1, Rsa1.0_04985.1_g00003.1, Rsa1.0_00205.1_g00033.1, Rsa1.0_00324.1_g00004.1, Rsa1.0_01730.1_g00008.1, Rsa1.0_02676.1_g00002.1, Rsa1.0_00100.1_g00018.1, Rsa1.0_00154.1_g00018.1, Rsa1.0_01434.1_g00008.1, Rsa1.0_00329.1_g00032.1, Rsa1.0_01123.1_g00010.1, Rsa1.0_01393.1_g00001.1, Rsa1.0_00351.1_g00011.1, Rsa1.0_01701.1_g00005.1, Rsa1.0_02532.1_g00002.1, Rsa1.0_02772.1_g00008.1, Rsa1.0_01618.1_g00006.1, Rsa1.0_03171.1_g00004.1, Rsa1.0_00683.1_g00015.1, Rsa1.0_00467.1_g00020.1, Rsa1.0_00050.1_g00013.1, Rsa1.0_06424.1_g00002.1, Rsa1.0_00773.1_g00012.1, Rsa1.0_05015.1_g00001.1, Rsa1.0_00213.1_g00007.1,
Rsa1.0_00022.1_g00010.1, Rsa1.0_00473.1_g00018.1, Rsa1.0_04300.1_g00003.1, Rsa1.0_00170.1_g00017.1, Rsa1.0_02297.1_g00005.1, Rsa1.0_00653.1_g00006.1, Rsa1.0_04565.1_g00001.1, Rsa1.0_01654.1_g00006.1, Rsa1.0_01462.1_g00005.1, Rsa1.0_02223.1_g00003.1, Rsa1.0_00703.1_g00009.1, Rsa1.0_03338.1_g00002.1, Rsa1.0_02381.1_g00004.1, Rsa1.0_06344.1_g00001.1, Rsa1.0_01245.1_g00007.1, Rsa1.0_00034.1_g00022.1, Rsa1.0_00412.1_g00004.1, Rsa1.0_00467.1_g00010.1, Rsa1.0_00140.1_g00006.1, Rsa1.0_00534.1_g00010.1, Rsa1.0_04026.1_g00005.1

Regulon: Rsa1.0_00544.1_g00004.1 targets
